Organism: Geodermatophilus amargosae. Proteins placed by automatic annotation (unreviewed entries).

Sub-pathway: sn-glycerol 3-phosphate from glycerol
Step 1 of 1: glycerol kinase (EC 2.7.1.30). Genes: glpK (SAMN05660657_01509, A0A1I6YZ49)
  glycerol + ATP = sn-glycerol 3-phosphate + ADP + H(+) [RHEA:21644]

Pathway: glycerol degradation via glycerol kinase pathway (polyol metabolism) in Geodermatophilus amargosae.
